# Inositol phosphate metabolism - Rhopalosiphum maidis (corn leaf aphid)
KEGG pathway rmd00562
Organism: Rhopalosiphum maidis (corn leaf aphid) (Eukaryotes > Animals > Insects > other Insecta)
The steps and any description are KEGG's general ones. This genome's genes are matched to them by orthology.
Class: Metabolism > Carbohydrate metabolism

Inositol phosphate metabolism, PI=> PIP2 => Ins(1,4,5)P3 => Ins(1,3,4,5)P4 (module M00130, complete in this genome):
Step 1: 1-Phosphatidyl-D-myo-inositol => 1-Phosphatidyl-1D-myo-inositol 4-phosphate. ATP + 1-Phosphatidyl-D-myo-inositol <=> ADP + 1-Phosphatidyl-1D-myo-inositol 4-phosphate (R03361, EC 2.7.1.67). Catalysed by phosphatidylinositol 4-kinase A: Pi4KIIIalpha (113552074); phosphatidylinositol 4-kinase type 2: Pi4KIIalpha (113556633); phosphatidylinositol 4-kinase B: 113553562.
Step 2: 1-Phosphatidyl-1D-myo-inositol 4-phosphate => 1-Phosphatidyl-D-myo-inositol 4,5-bisphosphate. ATP + 1-Phosphatidyl-1D-myo-inositol 4-phosphate <=> ADP + 1-Phosphatidyl-D-myo-inositol 4,5-bisphosphate (R03469, EC 2.7.1.68). Catalysed by 1-phosphatidylinositol-4-phosphate 5-kinase: 113555471.
Step 3: 1-Phosphatidyl-D-myo-inositol 4,5-bisphosphate => D-myo-Inositol 1,4,5-trisphosphate. 1-Phosphatidyl-D-myo-inositol 4,5-bisphosphate + H2O <=> D-myo-Inositol 1,4,5-trisphosphate + 1,2-Diacyl-sn-glycerol (R03435, EC 3.1.4.11). Catalysed by phosphatidylinositol phospholipase C, gamma-1: sl (113553363); phosphatidylinositol phospholipase C, beta: norpA (113560564), Plc21C (113554006); phosphatidylinositol phospholipase C, epsilon: 113557079.
Step 4: D-myo-Inositol 1,4,5-trisphosphate => 1D-myo-Inositol 1,3,4,5-tetrakisphosphate. ATP + D-myo-Inositol 1,4,5-trisphosphate <=> ADP + 1D-myo-Inositol 1,3,4,5-tetrakisphosphate (R03433, EC 2.7.1.127). Catalysed by 1D-myo-inositol-triphosphate 3-kinase: IP3K1 (113553029), 113554472.

Inositol phosphate metabolism, Ins(1,3,4)P3 => phytate (module M00132, complete in this genome):
Step 1: 1D-myo-Inositol 1,3,4-trisphosphate => 1D-myo-Inositol 1,3,4,6-tetrakisphosphate. ATP + 1D-myo-Inositol 1,3,4-trisphosphate <=> ADP + 1D-myo-Inositol 1,3,4,6-tetrakisphosphate (R03429, EC 2.7.1.159). Catalysed by inositol-1,3,4-trisphosphate 5/6-kinase / inositol-tetrakisphosphate 1-kinase: 113548798.
Step 2: 1D-myo-Inositol 1,3,4,6-tetrakisphosphate => 1D-myo-Inositol 1,3,4,5,6-pentakisphosphate. ATP + 1D-myo-Inositol 1,3,4,6-tetrakisphosphate <=> ADP + 1D-myo-Inositol 1,3,4,5,6-pentakisphosphate (R03478, EC 2.7.1.140). Catalysed by inositol-polyphosphate multikinase: 113553182.
Step 3: 1D-myo-Inositol 1,3,4,5,6-pentakisphosphate => Phytic acid. Phytic acid + ADP <=> 1D-myo-Inositol 1,3,4,5,6-pentakisphosphate + ATP (R05202, EC 2.7.1.158). Catalysed by inositol-pentakisphosphate 2-kinase: 113555998, 113556054.

Inositol phosphate metabolism, Ins(1,3,4,5)P4 => Ins(1,3,4)P3 => myo-inositol (module M00131, partly present):
Step 1: 1D-myo-Inositol 1,3,4,5-tetrakisphosphate => 1D-myo-Inositol 1,3,4-trisphosphate. 1D-myo-Inositol 1,3,4,5-tetrakisphosphate + H2O <=> 1D-myo-Inositol 1,3,4-trisphosphate + Orthophosphate (R03430, EC 3.1.3.56). Catalysed by inositol polyphosphate 5-phosphatase INPP5A: 5PtaseI (113554864).
Step 2: 1D-myo-Inositol 1,3,4-trisphosphate => D-myo-Inositol 3,4-bisphosphate. 1D-myo-Inositol 1,3,4-trisphosphate + H2O <=> D-myo-Inositol 3,4-bisphosphate + Orthophosphate (R03427, EC 3.1.3.57). Catalysed by inositol polyphosphate 1-phosphatase: Ipp (113560581).
Step 3: D-myo-Inositol 3,4-bisphosphate => 1D-myo-Inositol 3-phosphate. Reaction R04372. No gene is listed for this step.
Step 4: 1D-myo-Inositol 3-phosphate => myo-Inositol. 1D-myo-Inositol 3-phosphate + H2O <=> myo-Inositol + Orthophosphate (R01187, EC 3.1.3.25). Catalysed by myo-inositol-1(or 4)-monophosphatase: 113560954, 113554928.

Further reactions:
- 1-Phosphatidyl-D-myo-inositol => Inositol 1-phosphate. 1-Phosphatidyl-D-myo-inositol + H2O <=> Inositol 1-phosphate + 1,2-Diacyl-sn-glycerol (R03332, EC 3.1.4.11). Catalysed by phosphatidylinositol phospholipase C, gamma-1: sl; phosphatidylinositol phospholipase C, beta: norpA, Plc21C; phosphatidylinositol phospholipase C, epsilon: 113557079.
- Inositol 1-phosphate => myo-Inositol. Inositol 1-phosphate + H2O <=> myo-Inositol + Orthophosphate (R01185, EC 3.1.3.25). Catalysed by myo-inositol-1(or 4)-monophosphatase: 113560954, 113554928.
- 3-Oxopropanoate => Acetyl-CoA. 3-Oxopropanoate + CoA + NAD+ <=> Acetyl-CoA + CO2 + NADH + H+ (R00705, EC 1.2.1.18, 1.2.1.27). Catalysed by malonate-semialdehyde dehydrogenase (acetylating) / methylmalonate-semialdehyde dehydrogenase: 113552719.
- 3-Oxopropanoate => Acetyl-CoA. 3-Oxopropanoate + CoA + NADP+ <=> Acetyl-CoA + CO2 + NADPH + H+ (R00706, EC 1.2.1.18). Catalysed by malonate-semialdehyde dehydrogenase (acetylating) / methylmalonate-semialdehyde dehydrogenase: 113552719.
- Glycerone phosphate => D-Glyceraldehyde 3-phosphate. D-Glyceraldehyde 3-phosphate <=> Glycerone phosphate (R01015, EC 5.3.1.1). Catalysed by triosephosphate isomerase (TIM): Tpi (113560450).
- myo-Inositol => D-Glucuronate. myo-Inositol + Oxygen <=> D-Glucuronate + H2O (R01184, EC 1.13.99.1). Catalysed by inositol oxygenase: 113550978.
- myo-Inositol => 1-Phosphatidyl-D-myo-inositol. CDP-diacylglycerol + myo-Inositol <=> CMP + 1-Phosphatidyl-D-myo-inositol (R01802, EC 2.7.8.11). Catalysed by CDP-diacylglycerol--inositol 3-phosphatidyltransferase: Pis (113548462).
- 1-Phosphatidyl-D-myo-inositol => 1-Phosphatidyl-1D-myo-inositol 3-phosphate. ATP + 1-Phosphatidyl-D-myo-inositol <=> ADP + 1-Phosphatidyl-1D-myo-inositol 3-phosphate (R03362, EC 2.7.1.137, 2.7.1.154). Catalysed by phosphatidylinositol 3-kinase: Pi3K59F (113551622); phosphatidylinositol-4-phosphate 3-kinase: Pi3K68D (113552736).
- 1-Phosphatidyl-1D-myo-inositol 3-phosphate => 1-Phosphatidyl-D-myo-inositol. 1-Phosphatidyl-1D-myo-inositol 3-phosphate + H2O <=> 1-Phosphatidyl-D-myo-inositol + Orthophosphate (R03363, EC 3.1.3.67). Catalysed by phosphatidylinositol-3,4,5-trisphosphate 3-phosphatase and dual-specificity protein phosphatase PTEN: Pten (113555800).
- Phosphatidylinositol-3,4,5-trisphosphate => 1-Phosphatidyl-D-myo-inositol 4,5-bisphosphate. Phosphatidylinositol-3,4,5-trisphosphate + H2O <=> 1-Phosphatidyl-D-myo-inositol 4,5-bisphosphate + Orthophosphate (R04513, EC 3.1.3.67). Catalysed by phosphatidylinositol-3,4,5-trisphosphate 3-phosphatase and dual-specificity protein phosphatase PTEN: Pten.
- 1-Phosphatidyl-D-myo-inositol 4,5-bisphosphate => 1-Phosphatidyl-1D-myo-inositol 4-phosphate. 1-Phosphatidyl-D-myo-inositol 4,5-bisphosphate + H2O <=> 1-Phosphatidyl-1D-myo-inositol 4-phosphate + Orthophosphate (R04404, EC 3.1.3.36). Catalysed by inositol polyphosphate 5-phosphatase INPP5B/F: Ocrl (113555269); inositol polyphosphate 5-phosphatase INPP5E: INPP5E (113549409); synaptojanin: Synj (113554895).
- 1-Phosphatidyl-1D-myo-inositol 4-phosphate => 1-Phosphatidyl-1D-myo-inositol 3,4-bisphosphate. ATP + 1-Phosphatidyl-1D-myo-inositol 4-phosphate <=> ADP + 1-Phosphatidyl-1D-myo-inositol 3,4-bisphosphate (R05795, EC 2.7.1.154). Catalysed by phosphatidylinositol-4-phosphate 3-kinase: Pi3K68D.
- 1-Phosphatidyl-1D-myo-inositol 3-phosphate => 1-Phosphatidyl-1D-myo-inositol 3,5-bisphosphate. ATP + 1-Phosphatidyl-1D-myo-inositol 3-phosphate <=> ADP + 1-Phosphatidyl-1D-myo-inositol 3,5-bisphosphate (R05802, EC 2.7.1.150). Catalysed by 1-phosphatidylinositol-3-phosphate 5-kinase: fab1 (113549146).
- 1-Phosphatidyl-1D-myo-inositol 3,5-bisphosphate => 1-Phosphatidyl-1D-myo-inositol 5-phosphate. 1-Phosphatidyl-1D-myo-inositol 3,5-bisphosphate + H2O <=> 1-Phosphatidyl-1D-myo-inositol 5-phosphate + Orthophosphate (R10928, EC 3.1.3.95). Catalysed by myotubularin-related protein 1/2: mtm (113554448); myotubularin-related protein 3/4: 113552972; myotubularin-related protein 6/7/8: 113558676, 113558703; myotubularin-related protein 14: EDTP (113556762).
- 1-Phosphatidyl-1D-myo-inositol 5-phosphate => 1-Phosphatidyl-D-myo-inositol 4,5-bisphosphate. ATP + 1-Phosphatidyl-1D-myo-inositol 5-phosphate <=> ADP + 1-Phosphatidyl-D-myo-inositol 4,5-bisphosphate (R05803, EC 2.7.1.149). Catalysed by 1-phosphatidylinositol-5-phosphate 4-kinase: PIP4K (113555560).
- 1-Phosphatidyl-D-myo-inositol 4,5-bisphosphate => Phosphatidylinositol-3,4,5-trisphosphate. ATP + 1-Phosphatidyl-D-myo-inositol 4,5-bisphosphate <=> ADP + Phosphatidylinositol-3,4,5-trisphosphate (R04545, EC 2.7.1.153). Catalysed by phosphatidylinositol-4,5-bisphosphate 3-kinase catalytic subunit alpha/beta/delta: Pi3K92E (113551287).
- Phosphatidylinositol-3,4,5-trisphosphate => 1-Phosphatidyl-1D-myo-inositol 3,4-bisphosphate. Phosphatidylinositol-3,4,5-trisphosphate + H2O <=> 1-Phosphatidyl-1D-myo-inositol 3,4-bisphosphate + Orthophosphate (R09827, EC 3.1.3.36). Catalysed by inositol polyphosphate 5-phosphatase INPP5B/F: Ocrl; inositol polyphosphate 5-phosphatase INPP5E: INPP5E; synaptojanin: Synj.
- 1-Phosphatidyl-1D-myo-inositol 3,5-bisphosphate => 1-Phosphatidyl-1D-myo-inositol 3-phosphate. 1-Phosphatidyl-1D-myo-inositol 3,5-bisphosphate + H2O <=> 1-Phosphatidyl-1D-myo-inositol 3-phosphate + Orthophosphate (R12124, EC 3.1.3.-). Catalysed by phosphatidylinositol 3,5-bisphosphate 5-phosphatase: FIG4 (113551677).
- 1-Phosphatidyl-1D-myo-inositol 4-phosphate => 1-Phosphatidyl-D-myo-inositol. 1-Phosphatidyl-1D-myo-inositol 4-phosphate + H2O <=> 1-Phosphatidyl-D-myo-inositol + Orthophosphate (R11680, EC 3.1.3.-). Catalysed by phosphatidylinositol 4-phosphatase: Sac1 (113550666).
- D-myo-Inositol 1,4,5-trisphosphate => 1D-myo-Inositol 1,4-bisphosphate. D-myo-Inositol 1,4,5-trisphosphate + H2O <=> 1D-myo-Inositol 1,4-bisphosphate + Orthophosphate (R03394, EC 3.1.3.56). Catalysed by inositol polyphosphate 5-phosphatase INPP5A: 5PtaseI.
- 1D-myo-Inositol 1,4-bisphosphate => myo-Inositol 4-phosphate. 1D-myo-Inositol 1,4-bisphosphate + H2O <=> myo-Inositol 4-phosphate + Orthophosphate (R03393, EC 3.1.3.57). Catalysed by inositol polyphosphate 1-phosphatase: Ipp.
- myo-Inositol 4-phosphate => myo-Inositol. myo-Inositol 4-phosphate + H2O <=> myo-Inositol + Orthophosphate (R01186, EC 3.1.3.25). Catalysed by myo-inositol-1(or 4)-monophosphatase: 113560954, 113554928.
- D-myo-Inositol 1,4,5-trisphosphate => 1D-myo-Inositol 1,4,5,6-tetrakisphosphate. ATP + D-myo-Inositol 1,4,5-trisphosphate <=> ADP + 1D-myo-Inositol 1,4,5,6-tetrakisphosphate (R05800, EC 2.7.1.151). Catalysed by inositol-polyphosphate multikinase: 113553182.
- 1D-myo-Inositol 1,4,5,6-tetrakisphosphate => 1D-myo-Inositol 1,3,4,5,6-pentakisphosphate. ATP + 1D-myo-Inositol 1,4,5,6-tetrakisphosphate <=> ADP + 1D-myo-Inositol 1,3,4,5,6-pentakisphosphate (R05801, EC 2.7.1.151). Catalysed by inositol-polyphosphate multikinase: 113553182.
- 1D-myo-Inositol 1,3,4,5-tetrakisphosphate => D-myo-Inositol 1,4,5-trisphosphate. 1D-myo-Inositol 1,3,4,5-tetrakisphosphate + H2O <=> D-myo-Inositol 1,4,5-trisphosphate + Orthophosphate (R03434, EC 3.1.3.62). Catalysed by multiple inositol-polyphosphate phosphatase / 2,3-bisphosphoglycerate 3-phosphatase: 113548047, 113548990, 113553445, 113555936, 113560731.
- 1D-myo-Inositol 1,3,4-trisphosphate => 1D-myo-Inositol 1,3,4,5-tetrakisphosphate. ATP + 1D-myo-Inositol 1,3,4-trisphosphate <=> ADP + 1D-myo-Inositol 1,3,4,5-tetrakisphosphate (R03428, EC 2.7.1.159). Catalysed by inositol-1,3,4-trisphosphate 5/6-kinase / inositol-tetrakisphosphate 1-kinase: 113548798.
- 1D-myo-Inositol 3,4,5,6-tetrakisphosphate <=> 1D-myo-Inositol 1,3,4,5,6-pentakisphosphate. ATP + 1D-myo-Inositol 3,4,5,6-tetrakisphosphate <=> ADP + 1D-myo-Inositol 1,3,4,5,6-pentakisphosphate (R03479, EC 2.7.1.134). Catalysed by inositol-1,3,4-trisphosphate 5/6-kinase / inositol-tetrakisphosphate 1-kinase: 113548798.
- D-Glucose 6-phosphate <=> 1D-myo-Inositol 3-phosphate (R07324, EC 5.5.1.4). Catalysed by myo-inositol-1-phosphate synthase: Inos (113554690).

Modules complete in this genome:
- Inositol phosphate metabolism, PI=> PIP2 => Ins(1,4,5)P3 => Ins(1,3,4,5)P4 (M00130)
- Inositol phosphate metabolism, Ins(1,3,4)P3 => phytate (M00132)
